One subsystem of AGORA2 Anaerostipes hadrus ERR1022288, a genome-scale metabolic model of Anaerostipes hadrus ERR1022288, version 2.01: 8 reactions and 6 genes.

1. lacaldehyde reductase (S-propane-1,2-diol forming), EC 1.1.1.77
   H+ + (S)-lactaldehyde + NADH ⇌ (S)-propane-1,2-diol + NAD+  (cytosol)
   Genes: ERR1022288.contigs.RAST.CDS.1391
   Rhea 15936; KEGG R02258; MetaNetX MNXR95714

2. Phosphoglycolate Phosphatase, EC 3.1.3.18
   2-phosphonatoglycolate(3-) + H2O → glycolate + phosphate  (cytosol)
   Genes: ERR1022288.contigs.RAST.CDS.271
   MetaNetX MNXR4193

3. Glycolate oxidase, EC 1.1.3.15
   glycolate + O2 → glyoxylate + Hydrogen peroxide  (cytosol)
   Genes: unknown gene and ERR1022288.contigs.RAST.CDS.2331
   Rhea 25314; KEGG R00475; MetaNetX MNXR100338

4. Glyoxylate Oxidase
   glyoxylate + H2O + NAD+ → 2 H+ + NADH + oxalate(2-)  (cytosol)
   Genes: ERR1022288.contigs.RAST.CDS.961
   MetaNetX MNXR100304

5. Glycolate oxidase, EC 1.1.3.15
   glycolate + Ubiquinone-8 → glyoxylate + Ubiquinol-8  (cytosol)
   Genes: unknown genes and ERR1022288.contigs.RAST.CDS.2331
   MetaNetX MNXR55600

6. Glycolate oxidase, EC 1.1.3.15
   glycolate + Menaquinone 8 → glyoxylate + Menaquinol 8  (cytosol)
   Genes: unknown genes and ERR1022288.contigs.RAST.CDS.2331
   MetaNetX MNXR69173

7. Glycolate oxidase, EC 1.1.3.15
   2-Demethylmenaquinone 8 + glycolate → 2-Demethylmenaquinol 8 + glyoxylate  (cytosol)
   Genes: unknown genes and ERR1022288.contigs.RAST.CDS.2331
   MetaNetX MNXR69174

8. L(+)-tartrate dehydratase, EC 4.2.1.32
   L-tartrate → H2O + Oxaloacetate  (cytosol)
   Genes: ERR1022288.contigs.RAST.CDS.437 or ERR1022288.contigs.RAST.CDS.438
   MetaNetX MNXR8544

Subsystem: Glyoxylate and dicarboxylate metabolism